Folate biosynthesis in unclassified Sutterellaceae (metagenomic species pangenome msp_0984)
Subsystem of Gut microbiome atlas model msp_0984, a genome-scale metabolic model of unclassified Sutterellaceae (metagenomic species pangenome msp_0984). It holds 13 reactions.
The model file names no subsystems; reactions are grouped by the subsystem or pathway that their identifiers have in BiGG, VMH, KEGG or MetaCyc, so a group may be only a fragment of its pathway.

1. GTP 7,8-8,9-dihydrolase (rxn00302), EC 3.5.4.16
   H2O + GTP → Formamidopyrimidine nucleoside triphosphate  (cytosol)

2. Formamidopyrimidine nucleoside triphosphate 7,8-8,9-dihydrolase (rxn03419), EC 3.5.4.16
   H2O + Formamidopyrimidine nucleoside triphosphate ⇌ Formate + H+ + 2,5-Diaminopyrimidine nucleoside triphosphate  (cytosol)

3. GTP 7,8-8,9-dihydrolase (rxn03421), EC 3.5.4.16, 6.-.-.-
   2,5-Diaminopyrimidine nucleoside triphosphate ⇌ 2,5-Diamino-6-(5'-triphosphoryl-3',4'-trihydroxy-2'-oxopentyl)- amino-4-oxopyrimidine  (cytosol)

4. 2-Amino-4-hydroxy-6-(erythro-1,2,3-trihydroxypropyl) (rxn03174), EC 3.5.4.16
   2,5-Diamino-6-(5'-triphosphoryl-3',4'-trihydroxy-2'-oxopentyl)- amino-4-oxopyrimidine → H2O + 7,8-Dihydroneopterin 3'-triphosphate  (cytosol)

5. 2-Amino-4-hydroxy-6-(erythro-1,2,3-trihydroxypropyl) (rxn03167), EC 3.1.3.1
   3 H2O + 7,8-Dihydroneopterin 3'-triphosphate → 3 Phosphate + 3 H+ + Dihydroneopterin  (cytosol)

6. 2-Amino-4-hydroxy-6-(D-erythro-1,2,3-trihydroxypropyl)-7,8- (rxn02504), EC 4.1.2.25
   Dihydroneopterin ⇌ Glycolaldehyde + 6-hydroxymethyl dihydropterin  (cytosol)

7. 2-Amino-4-hydroxy-6-hydroxymethyl-7,8-dihydropteridine:4- (rxn02200), EC 2.5.1.15
   ABEE + 6-hydroxymethyl dihydropterin → H2O + Dihydropteroate  (cytosol)

8. 7,8-dihydropteroate:L-glutamate ligase (ADP-forming) (rxn01603), EC 6.3.2.12, 6.3.2.17
   ATP + L-Glutamate + Dihydropteroate → ADP + Phosphate + H+ + Dihydrofolate  (cytosol)

9. ATP:2-amino-4-hydroxy-6-hydroxymethyl-7,8-dihydropteridine (rxn02503), EC 2.7.6.3
   ATP + 6-hydroxymethyl dihydropterin → AMP + 2-Amino-4-hydroxy-6-hydroxymethyl-7-8-dihydropteridinediphosphate  (cytosol)

10. 2-Amino-4-hydroxy-6-hydroxymethyl-7,8-dihydropteridine- (rxn02201), EC 2.5.1.15
   ABEE + 2-Amino-4-hydroxy-6-hydroxymethyl-7-8-dihydropteridinediphosphate → PPi + Dihydropteroate  (cytosol)

11. Tetrahydrofolate:L-glutamate gamma-ligase (ADP-forming) (rxn00689), EC 6.3.2.17
   ATP + L-Glutamate + Tetrahydrofolate → ADP + Phosphate + H+ + THF-L-glutamate  (cytosol)

12. NADH:6,7-dihydropteridine oxidoreductase (rxn01313), EC 1.5.1.34
   NADH + H+ + Dihydrobiopterin → NAD + Tetrahydrobiopterin  (cytosol)

13. NADPH:6,7-dihydropteridine oxidoreductase (rxn01314), EC 1.5.1.34
   NADPH + H+ + Dihydrobiopterin → NADP + Tetrahydrobiopterin  (cytosol)